# beta-Lactam resistance - Roseobacter litoralis
KEGG pathway rli01501
Organism: Roseobacter litoralis (Prokaryotes > Bacteria > Alphaproteobacteria > Roseobacter)
Projected from a reference pathway through KEGG orthologs, so not all of it need apply to this organism.
Class: Human Diseases > Drug resistance: antimicrobial

Interactions and regulation (reference wiring, genes placed by orthology)
- Key: -> activation, -| inhibition, => induced expression, =| repressed expression, --- binding, -+- dissociation, ..> indirect effect, -/- lost interaction, ... state change.
- nagZ -| RLO149_c003530 [blaI] (indirect effect)
- RLO149_c039360 [ompU] -> beta-Lactam antibiotics
- beta-Lactam antibiotics -| mrcA; mrdA; ftsI; the complex of RLO149_c020220 [acrB] + RLO149_c020210 [acrA]/RLO149_c027800 [acrA] + RLO149_c029780 [tolC]

Genes
- RLO149_c039360: porin-like protein [K08720]
- nagZ (RLO149_c023910): beta-hexosaminidase NagZ [K01207; EC 3.2.1.52]
- RLO149_c003530: penicillinase repressor BlaI-like protein [K02171]
- RLO149_c020210: RND efflux transporter, membrane fusion protein [K03585]
- RLO149_c027800: efflux transporter, RND family, MFP subunit [K03585]
- RLO149_c020220: RND efflux transporter, inner membrane protein [K18138]
- RLO149_c029780: outer membrane efflux protein [K12340]
- mrcA (RLO149_c016200): penicillin-binding protein 1A [K05366; EC 2.4.99.28, 3.4.16.4]
- mrdA (RLO149_c035740): penicillin-binding protein 2 [K05515; EC 3.4.16.4]
- ftsI (RLO149_c025780): putative peptidoglycan synthetase FtsI [K03587; EC 3.4.16.4]
